Glycosphingolipid biosynthesis - ganglio series - Gloeophyllum trabeum
KEGG pathway gtr00604
Organism: Gloeophyllum trabeum (Eukaryotes > Fungi > Basidiomycetes > Agaricomycetes)
Genes are placed on KEGG's reference pathway by orthology. The organism may not use every step.
Class: Metabolism > Glycan biosynthesis and metabolism

Reactions
GM2 => GM3. GM2 + H2O <=> GM3 + N-Acetyl-D-galactosamine (R06004, EC 3.2.1.52). Catalysed by hexosaminidase: GLOTRDRAFT_116582, GLOTRDRAFT_62158, GLOTRDRAFT_77583, GLOTRDRAFT_91195.

Other genes on the map
GLOTRDRAFT_53887: MFS general substrate transporter [K03372; EC 2.3.1.-]
